Terpenoid backbone biosynthesis in Vescimonas fastidiosa
Subsystem of 2714353.3 (emmamglass/ProbioticsAndWomensHealth), a genome-scale metabolic model of Vescimonas fastidiosa. It holds 11 reactions and 10 genes.
The model file names no subsystems; reactions are grouped by the subsystem or pathway that their identifiers have in BiGG, VMH, KEGG or MetaCyc, so a group may be only a fragment of its pathway.
The model names genes by KEGG entries, such as psim:KR76_10670. These are probably homologs, not this organism's own genes.

- 2-C-methyl-D-erythritol4-phosphate + NADP <-> 1-deoxy-D-xylulose5-phosphate + NADPH + H+ in the cytosol. 1-Deoxy-D-xylulose-5-phosphate isomeroreductase (EC 1.1.1.267), encoded by psim:KR76_10670 or ova:OBV_19420.
- 4--cytidine5-diphospho-2-C-methyl-D-erythritol + ATP <-> 2-phospho-4--cytidine5-diphospho-2-C-methyl-D-erythritol + ADP + H+ in the cytosol. Cdp-Me Kinase (EC 2.7.1.148), encoded by ibu:IB211_00940.
- 2-C-methyl-D-erythritol2-4-cyclodiphosphate + 2 H+ + 2 Reducedferredoxin <-> H2O + 1-Hydroxy-2-methyl-2-butenyl 4-diphosphate + 2 Oxidizedferredoxin in the cytosol. (E)-4-hydroxy-3-methylbut-2-en-1-yl-diphosphate:oxidized ferredoxin (EC 1.17.7.1), encoded by obj:EIO64_01020.
- 1-Hydroxy-2-methyl-2-butenyl 4-diphosphate + NADH + H+ -> H2O + NAD + DMAPP in the cytosol. (E)-4-hydroxy-3-methylbut-2-en-1-yl diphosphate reductase (EC 1.17.1.2), encoded by piv:NCTC13079_00754.
- DMAPP + Isopentenyldiphosphate -> PPi + H+ + Geranyldiphosphate in the cytosol. (2E,6E)-farnesyl diphosphate synthetase (EC 2.5.1.1), encoded by ova:OBV_23640.
- Isopentenyldiphosphate + Geranyldiphosphate -> Farnesyldiphosphate + PPi + H+ in the cytosol. (2E,6E)-farnesyl diphosphate synthase (EC 2.5.1.10), encoded by ova:OBV_23640.
- Isopentenyldiphosphate + Farnesyldiphosphate -> Geranylgeranyl diphosphate + PPi + H+ in the cytosol. Trans,Trans-Farnesyl-Diphosphate:Isopentenyl-Diphosphate Farnesyltranstransferase (EC 2.5.1.29), encoded by ova:OBV_23640.
- 4 Isopentenyldiphosphate + Farnesyldiphosphate -> all-trans-Heptaprenyl diphosphate + 4 PPi + 4 H+ in the cytosol. Heppp Synthase (EC 2.5.1.30), encoded by sth:STH903 or obj:EIO64_14510.
- NADPH + H+ + 1-Hydroxy-2-methyl-2-butenyl 4-diphosphate -> H2O + NADP + Isopentenyldiphosphate in the cytosol. (E)-4-hydroxy-3-methylbut-2-en-1-yl diphosphate reductase (EC 1.17.1.2), encoded by piv:NCTC13079_00754.
- trans,trans,cis-Geranylgeranyl diphosphate + 7 Isopentenyldiphosphate -> 7 PPi + 7 H+ + Bactoprenyl diphosphate in the cytosol. Di-Trans,Poly-Cis-Decaprenyl-Diphosphate:Isopentenyl-Diphosphate (EC 2.5.1.31), encoded by ova:OBV_19400.
- CMP + 2-C-methyl-D-erythritol2-4-cyclodiphosphate -> 2-phospho-4--cytidine5-diphospho-2-C-methyl-D-erythritol in the cytosol. 2-C-methyl-D-erythritol 2,4-cyclodiphosphate synthase (EC 4.6.1.12), encoded by obj:EIO64_00425.